EMBL GEMs Piscicoccus intestinalis NBRC 104926: Membrane bioenergetics
Organism: Piscicoccus intestinalis NBRC 104926
3 reactions and 3 genes.
The model file names no subsystems; reactions are grouped by the subsystem or pathway that their identifiers have in BiGG, VMH, KEGG or MetaCyc, so a group may be only a fragment of its pathway.

1. FMN reductase  NADPH dependent
   FMN + H+ + NADPH -> NADP+ + Flavin mononucleotide reduced  (cytosol)
   Genes: WP_068432008.1

2. NADH dehydrogenase  Menaquinone 7  no proton
   H+ + NADH + Menaquinone 7 -> NAD+ + Menaquinol 7  (cytosol)

3. Nitrate reductase
   2 H+ [cytosol] + Nitrate [cytosol] + Menaquinol 7 [cytosol] -> H2O [cytosol] + Nitrite [cytosol] + 2 H+ [extracellular space] + Menaquinone 7 [cytosol]
   Genes: WP_068428881.1 and WP_084343403.1

Genes: WP_068432008.1, WP_068428881.1, WP_084343403.1